A KEGG organism pathway
Organism: Candidatus Nitrosomarinus catalinensis (Prokaryotes > Archaea > Nitrososphaerota > Nitrosomarinus)
Genes are placed on KEGG's reference pathway by orthology. The organism may not use every step.

Reaction sequence 1 (genes listed for only part of it):
1. Tetrahydrofolate <=> 5,10-Methylenetetrahydrofolate. 5,10-Methylenetetrahydrofolate + Glycine + H2O <=> Tetrahydrofolate + L-Serine (R00945, EC 2.1.2.1). Catalysed by glycine hydroxymethyltransferase: glyA (NMSP_1709).
2. 5,10-Methylenetetrahydrofolate <=> 5,10-Methenyltetrahydrofolate. 5,10-Methylenetetrahydrofolate + NADP+ <=> 5,10-Methenyltetrahydrofolate + NADPH (R01220, EC 1.5.1.5). Catalysed by methylenetetrahydrofolate dehydrogenase (NADP+) / methenyltetrahydrofolate cyclohydrolase: folD (NMSP_0505).
3. 5,10-Methenyltetrahydrofolate <=> 10-Formyltetrahydrofolate. 5,10-Methenyltetrahydrofolate + H2O <=> 10-Formyltetrahydrofolate + H+ (R01655, EC 3.5.4.9). Catalysed by methylenetetrahydrofolate dehydrogenase (NADP+) / methenyltetrahydrofolate cyclohydrolase: folD.
4. 10-Formyltetrahydrofolate <=> Tetrahydrofolate. Reaction R00943. No gene is listed for this step.

Reaction sequence 2 (genes listed for only part of it):
1. L-Methionine => S-Adenosyl-L-methionine. Orthophosphate + Diphosphate + S-Adenosyl-L-methionine <=> ATP + L-Methionine + H2O (R00177, EC 2.5.1.6). Catalysed by S-adenosylmethionine synthetase: NMSP_0089.
2. S-Adenosyl-L-methionine => S-Adenosyl-L-homocysteine. Reaction R04858. No gene is listed for this step.
3. S-Adenosyl-L-homocysteine => L-Homocysteine. S-Adenosyl-L-homocysteine + H2O <=> Adenosine + L-Homocysteine (R00192, EC 3.13.2.1). Catalysed by adenosylhomocysteinase: NMSP_0658.
4. L-Serine + L-Homocysteine => L-Cystathionine. Reaction R01290. No gene is listed for this step.

Further reactions:
- 5-Methyltetrahydrofolate <=> Tetrahydrofolate. 5-Methyltetrahydrofolate + L-Homocysteine <=> Tetrahydrofolate + L-Methionine (R00946, EC 2.1.1.13). Catalysed by 5-methyltetrahydrofolate--homocysteine methyltransferase: NMSP_0410, mtbC (NMSP_0411).
- Folinic acid => 5,10-Methenyltetrahydrofolate. ATP + Folinic acid + H+ <=> ADP + Orthophosphate + 5,10-Methenyltetrahydrofolate (R02301, EC 6.3.3.2). Catalysed by 5-formyltetrahydrofolate cyclo-ligase: NMSP_0504.
- 5,10-Methenyltetrahydrofolate => Tetrahydrofolate. 5'-Phosphoribosylglycinamide + 5,10-Methenyltetrahydrofolate + H2O <=> 5'-Phosphoribosyl-N-formylglycinamide + Tetrahydrofolate (R04326, EC 2.1.2.2). Catalysed by phosphoribosylglycinamide formyltransferase 1: NMSP_0508.
- 10-Formyltetrahydrofolate => Tetrahydrofolate. 10-Formyltetrahydrofolate + H2O <=> Formate + Tetrahydrofolate (R00944, EC 3.5.1.10). Catalysed by formyltetrahydrofolate deformylase: NMSP_1492.
- 10-Formyltetrahydrofolate <=> Tetrahydrofolate. 10-Formyltetrahydrofolate + 5'-Phosphoribosylglycinamide <=> Tetrahydrofolate + 5'-Phosphoribosyl-N-formylglycinamide (R04325, EC 2.1.2.2). Catalysed by phosphoribosylglycinamide formyltransferase 1: NMSP_0508.

The pathway described above: One carbon pool by folate - Candidatus Nitrosomarinus catalinensis
KEGG pathway nct00670
Class: Metabolism > Metabolism of cofactors and vitamins
